Glycolysis in Pseudonocardia broussonetiae

Class: Carbohydrate degradation. Proteins placed by automatic annotation (unreviewed entries).

Sub-pathway: D-glyceraldehyde 3-phosphate and glycerone phosphate from D-glucose
Step 2 of 4: glucose-6-phosphate isomerase (EC 5.3.1.9). Genes: pgi (HOP40_19040, A0A6M6JHW2)
  alpha-D-glucose 6-phosphate = beta-D-fructose 6-phosphate [RHEA:11816]
Step 3 of 4: diphosphate--fructose-6-phosphate 1-phosphotransferase (EC 2.7.1.90). Genes: pfp (HOP40_14020, A0A6M6JFR3)
  beta-D-fructose 6-phosphate + diphosphate = beta-D-fructose 1,6-bisphosphate + phosphate + H(+) [RHEA:13613]
Step 3 of 4: 6-phosphofructokinase (EC 2.7.1.11). Genes: pfkA (HOP40_01425, A0A6M6JSS8)
  beta-D-fructose 6-phosphate + ATP = beta-D-fructose 1,6-bisphosphate + ADP + H(+) [RHEA:16109]
Step 4 of 4: fructose-bisphosphate aldolase (EC 4.1.2.13). Genes: fbaA (HOP40_08935, A0A6M6JD76)
  beta-D-fructose 1,6-bisphosphate = D-glyceraldehyde 3-phosphate + dihydroxyacetone phosphate [RHEA:14729]

Sub-pathway: D-glyceraldehyde 3-phosphate from glycerone phosphate
Step 1 of 1: triose-phosphate isomerase (EC 5.3.1.1). Genes: tpiA (HOP40_24160, A0A6M6JNF3)
  D-glyceraldehyde 3-phosphate = dihydroxyacetone phosphate [RHEA:18585]

Sub-pathway: pyruvate from D-glyceraldehyde 3-phosphate
Step 2 of 5: phosphoglycerate kinase (EC 2.7.2.3). Genes: pgk (HOP40_24155, A0A6M6JM91)
  (2R)-3-phosphoglycerate + ATP = (2R)-3-phospho-glyceroyl phosphate + ADP [RHEA:14801]
Step 3 of 5: phosphoglycerate mutase (2,3-diphosphoglycerate-dependent) (EC 5.4.2.11); phosphoglycerate mutase (2,3-diphosphoglycerate-independent) (EC 5.4.2.12). Genes: gpmA (HOP40_11150, A0A6M6JIS5)
  (2R)-2-phosphoglycerate = (2R)-3-phosphoglycerate [RHEA:15901]
Step 4 of 5: phosphopyruvate hydratase (EC 4.2.1.11). Genes: eno (HOP40_03710, A0A6M6JD68)
  (2R)-2-phosphoglycerate = phosphoenolpyruvate + H2O [RHEA:10164]
Step 5 of 5: pyruvate kinase (EC 2.7.1.40). Genes: pyk (HOP40_30080, A0A6M6JQE0)
  pyruvate + ATP = phosphoenolpyruvate + ADP + H(+) [RHEA:18157]
